Pathway: Nicotinate and nicotinamide metabolism - Saccharothrix camelliae
KEGG pathway scah00760
Organism: Saccharothrix camelliae (Prokaryotes > Bacteria > Actinomycetota > Saccharothrix)
The steps and any description are KEGG's general ones. This genome's genes are matched to them by orthology.
Only part of this genome's gene assignments is listed here.
Class: Metabolism > Metabolism of cofactors and vitamins

Reactions
Iminoaspartate => Quinolinate. Quinolinate + 2 H2O + Orthophosphate <=> Iminoaspartate + Glycerone phosphate (R04292, EC 2.5.1.72). Catalysed by quinolinate synthase: nadA (AB0F89_15620).
